Klebsiella variicola DX120E

Carbohydrate-active enzymes of this genome, by CAZy family (locus or protein name [GenBank protein]).
Taxonomy ID: 244366
Lineage: cellular organisms; Bacteria; Pseudomonadati; Pseudomonadota; Gammaproteobacteria; Enterobacterales; Enterobacteriaceae; Klebsiella; Klebsiella pneumoniae complex
Glycoside Hydrolases (GH) in 68 proteins; GlycosylTransferases (GT) in 43 proteins; Polysaccharide Lyases (PL) in 1 proteins; Carbohydrate Esterases (CE) in 5 proteins; Carbohydrate-Binding Modules (CBM) in 12 proteins

GH1
  KR75_00330 [AJA93326.1]
  KR75_01670 [AJA93581.1]
  KR75_02885 [AJA93805.1]
  KR75_02970 [AJA93822.1]
  KR75_03830 [AJA93989.1]
  KR75_04275 [AJA94077.1]
  KR75_16195 [AJA96332.1]
  KR75_21640 [AJA97365.1]
  KR75_22625 [AJA97550.1]
GH2
  KR75_19235 [AJA96909.1]
  KR75_20525 (LacZ) [AJA97155.1]
GH3
  KR75_00290 [AJA93318.1]
  KR75_17695 [AJA96618.1]
GH4
  KR75_07700 [AJA94729.1]
  KR75_08025 [AJA94791.1]
  KR75_10060 [AJA95168.1]
  KR75_18745 [AJA96814.1]
  KR75_20970 [AJA97241.1]
GH5+CBM35
  KR75_02975 [AJA93823.1]
GH8
  KR75_06965 [AJA94587.1]
  KR75_07005 [AJA94595.1]
GH13
  KR75_26480 [AJA98269.1]
  KR75_07235 (MalS) [AJA94638.1]
  KR75_10760 [AJA95303.1]
  KR75_21980 [AJA97429.1]
  KR75_25450 [AJA98086.1]
  KR75_26445 [AJA98263.1]
GH18
  KR75_18580 [AJA96781.1]
GH19
  KR75_23885 [AJA97783.1]
GH23
  KR75_01930 [AJA93633.1]
  KR75_04530 (MltC) [AJA94126.1]
  KR75_09755 [AJA95107.1]
  KR75_11760 [AJA95489.1]
  KR75_24845 (EmtA) [AJA97968.1]
GH23+CBM50+CBM50
  KR75_12930 (MltD) [AJA95711.1]
GH24
  KR75_17970 [AJA96669.1]
GH31
  KR75_07710 [AJA94731.1]
  KR75_16220 [AJA96337.1]
GH32
  KR75_03890 [AJA94001.1]
  KR75_14410 [AJA95998.1]
GH36
  KR75_08540 [AJA94890.1]
GH37
  KR75_06905 (TreF) [AJA94575.1]
  KR75_24825 (TreA) [AJA97965.1]
GH42
  KR75_10570 [AJA95266.1]
  KR75_13985 [AJA95915.1]
GH43
  KR75_12355 [AJA95605.1]
GH43+CBM91
  KR75_05085 [AJA94229.1]
  KR75_11070 [AJA95362.1]
GH53
  KR75_13980 [AJA95914.1]
GH77
  KR75_06485 (MalQ) [AJA94492.1]
GH78
  KR75_22235 [AJA97477.1]
GH91
  KR75_08560 [AJA94894.1]
GH102
  KR75_03470 (MltA) [AJA93920.1]
GH103
  KR75_02780 [AJA93785.1]
GH105
  KR75_25295 [AJA98058.1]
GH108
  KR75_25675 [AJA98125.1]
GH186
  KR75_17490 (MdoG) [AJA96578.1]
  KR75_22535 (MdoD) [AJA97532.1]
GHnc
  KR75_26790 [AJA98328.1]
  KR75_07230 [AJA94637.1]
  KR75_17650 [AJA96609.1]
GT2
  KR75_06790 [AJA94552.1]
  KR75_06975 (BcsA) [AJA94589.1]
  KR75_07405 [AJA94672.1]
  KR75_07470 [AJA94685.1]
  KR75_07480 [AJA94687.1]
  KR75_10105 [AJA95177.1]
  KR75_17495 [AJA96579.1]
  KR75_19265 [AJA96915.1]
  KR75_27505 [ANR76467.1]
  KR75_27430 [ANR76457.1]
GT4
  KR75_07460 [AJA94683.1]
  KR75_07465 [AJA94684.1]
  KR75_26270 [AJA98235.1]
  KR75_26275 [AJA98236.1]
  KR75_27500 (fragment) [ANR76466.1]
GT4+GT4
  KR75_26280 [AJA98237.1]
GT5
  KR75_06535 (GlgA) [AJA94501.1]
GT9
  KR75_07425 [AJA94676.1]
  KR75_07430 [AJA94677.1]
  KR75_07445 [AJA94680.1]
  KR75_07455 [AJA94682.1]
  KR75_18295 [AJA96726.1]
GT19
  KR75_12770 (LpxB) [AJA95687.1]
GT20
  KR75_25310 [AJA98061.1]
GT26
  KR75_09005 [AJA94975.1]
GT28
  KR75_12255 (MurG) [AJA95585.1]
GT30
  KR75_07475 [AJA94686.1]
GT35
  KR75_06490 [AJA94493.1]
  KR75_06530 [AJA94500.1]
  KR75_17150 [AJA96515.1]
GT51
  KR75_12615 (MrcB) [AJA95656.1]
  KR75_01785 [AJA93604.1]
  KR75_05625 (MtgA) [AJA94331.1]
  KR75_06385 (MrcA) [AJA94473.1]
GT56
  KR75_08995 [AJA94973.1]
GT73
  KR75_07435 [AJA94678.1]
GT83
  KR75_06775 (ArnT) [AJA94549.1]
GT84+GH189+GH94
  KR75_27075 [AJA98380.1]
GT119
  KR75_12250 [AJA95584.1]
  KR75_15270 [AJA96167.1]
GT120
  KR75_09000 [AJA94974.1]
GT121
  KR75_07440 [AJA94679.1]
GT124
  KR75_26355 [AJA98252.1]
PL22
  KR75_03915 [AJA94006.1]
CE4
  KR75_21725 [AJA97382.1]
CE4+GH153
  KR75_10110 (PgaB) [AJA95178.1]
CE8
  KR75_15890 [AJA96274.1]
CE9
  KR75_15430 (NagA) [AJA96192.1]
CE11
  KR75_12285 (LpxC) [AJA95591.1]
CBM34+GH13
  KR75_13540 [AJA95828.1]
CBM41+CBM48+GH13
  KR75_12600 [AJA95653.1]
CBM48+GH13
  KR75_06545 [AJA94503.1]
  KR75_06550 [AJA94504.1]
CBM50
  KR75_03150 (NlpD) [AJA93857.1]
  KR75_04205 [AJA94063.1]
  KR75_25205 [AJA98040.1]